Organism: Jonesia denitrificans DSM 20603. Proteins placed by automatic annotation (unreviewed entries).

Sub-pathway: D-alanine from L-alanine
Step 1 of 1: alanine racemase (EC 5.1.1.1). Genes: Jden_0627 (C7R176)
  L-alanine = D-alanine [RHEA:20249]

Pathway: D-alanine biosynthesis (amino-acid biosynthesis) in Jonesia denitrificans DSM 20603.
